MapMan bin: Vesicle trafficking > post-Golgi trafficking > clathrin coated vesicle (CCV) machinery > TPLATE cargo co-adaptor complex > component TASH3
Species: Saccharum spontaneum
Database: MapMan bin assignment (PLAZA 5.0)
Identifier: 22.3.1.7.5
Parent bin: Vesicle trafficking > post-Golgi trafficking > clathrin coated vesicle (CCV) machinery > TPLATE cargo co-adaptor complex

Genes assigned to this bin (2):
- Sspon.01G0007120-1P
- Sspon.01G0007120-2C
